A KEGG organism pathway
Organism: Apis florea (little honeybee) (Eukaryotes > Animals > Insects > Hymenoptera)
Derived from the reference map by orthology, which does not show that the pathway is active here.

Reaction sequence 1 (genes listed for only part of it):
(1) Ammonia => L-Glutamine. ATP + L-Glutamate + Ammonia <=> ADP + Orthophosphate + L-Glutamine (R00253, EC 6.3.1.2). Catalysed by glutamine synthetase: Gs2 (100871972).
(2) L-Glutamine => Carbamoyl phosphate. 2 ATP + L-Glutamine + HCO3- + H2O <=> 2 ADP + Orthophosphate + L-Glutamate + Carbamoyl phosphate (R00575, EC 6.3.5.5). Catalysed by carbamoyl-phosphate synthase / aspartate carbamoyltransferase / dihydroorotase: rudimentary (100866160).
(3) Carbamoyl phosphate => L-Citrulline. Reaction R01398. No gene is listed for this step.
(4) L-Citrulline => N-(L-Arginino)succinate. ATP + L-Citrulline + L-Aspartate <=> AMP + Diphosphate + N-(L-Arginino)succinate (R01954, EC 6.3.4.5). Catalysed by argininosuccinate synthase: Ass (100863754).
(5) N-(L-Arginino)succinate => L-Arginine. N-(L-Arginino)succinate <=> Fumarate + L-Arginine (R01086, EC 4.3.2.1). Catalysed by argininosuccinate lyase: Argl (100863527).
(6) L-Arginine => CO2 + Ammonia. Reaction R13308. No gene is listed for this step.

Further reactions:
* N-Acetylornithine => L-Ornithine. N-Acetylornithine + H2O <=> Acetate + L-Ornithine (R00669, EC 3.5.1.14). Catalysed by aminoacylase: 100872009.
* L-Arginine => L-Ornithine + Urea. L-Arginine + H2O <=> L-Ornithine + Urea (R00551, EC 3.5.3.1). Catalysed by arginase: arg (100872747).
* L-Glutamate <=> Ammonia. L-Glutamate + NAD+ + H2O <=> 2-Oxoglutarate + Ammonia + NADH + H+ (R00243, EC 1.4.1.3). Catalysed by glutamate dehydrogenase (NAD(P)+): Gdh (100865204).
* L-Glutamate <=> Ammonia. L-Glutamate + NADP+ + H2O <=> 2-Oxoglutarate + Ammonia + NADPH + H+ (R00248, EC 1.4.1.3). Catalysed by glutamate dehydrogenase (NAD(P)+): Gdh.
* L-Arginine <=> L-Citrulline. 2 L-Arginine + 4 Oxygen + 3 NADPH + 3 H+ <=> 2 Nitric oxide + 2 L-Citrulline + 3 NADP+ + 4 H2O (R00557, EC 1.14.13.39). Catalysed by nitric-oxide synthase, brain: Nos (100869691).
* L-Glutamine => Ammonia. L-Glutamine + H2O <=> L-Glutamate + Ammonia (R00256, EC 3.5.1.2, 6.3.5.5). Catalysed by glutaminase: GLS (100863837); carbamoyl-phosphate synthase / aspartate carbamoyltransferase / dihydroorotase: rudimentary.
* 2-Oxoglutarate => L-Glutamate. L-Alanine + 2-Oxoglutarate <=> Pyruvate + L-Glutamate (R00258, EC 2.6.1.2). Catalysed by alanine transaminase: 100869742.
* 2-Oxoglutarate => L-Glutamate. L-Aspartate + 2-Oxoglutarate <=> Oxaloacetate + L-Glutamate (R00355, EC 2.6.1.1). Catalysed by aspartate aminotransferase, cytoplasmic: Got1 (100868252); aspartate aminotransferase, mitochondrial: Got2 (100868975).

Name of this pathway: Arginine biosynthesis - Apis florea (little honeybee)
KEGG pathway aflr00220
Class: Metabolism > Amino acid metabolism
